Organism: Phialophora macrospora. Proteins placed by automatic annotation (unreviewed entries).

Member: gluconokinase (EC 2.7.1.12). Genes: PV04_06840 (A0A0D2CR34), PV04_06613 (A0A0D2DZ00)
  D-gluconate + ATP = 6-phospho-D-gluconate + ADP + H(+) [RHEA:19433]

Pathway: D-gluconate degradation (carbohydrate acid metabolism) in Phialophora macrospora.
